Adenosylcobalamin biosynthesis in Geotalea daltonii FRC-32

Class: Cofactor biosynthesis. Proteins placed by automatic annotation (unreviewed entries).

Sub-pathway: cob(II)yrinate a,c-diamide from sirohydrochlorin (anaerobic route)
Step 10 of 10: cobyrinate a,c-diamide synthase (glutamine-hydrolyzing) (EC 6.3.5.11). Genes: cbiA (Geob_0542, B9LZU5)
  cob(II)yrinate + 2 L-glutamine + 2 ATP + 2 H2O = cob(II)yrinate a,c diamide + 2 L-glutamate + 2 ADP + 2 phosphate + 2 H(+) [RHEA:26289]

Sub-pathway: adenosylcobalamin from cob(II)yrinate a,c-diamide
Step 2 of 7: corrinoid adenosyltransferase (EC 2.5.1.17). Genes: cobA (Geob_3143, B9M431)
  2 cob(II)yrinate a,c diamide + reduced [electron-transfer flavoprotein] + 2 ATP = 2 adenosylcob(III)yrinate a,c-diamide + 2 triphosphate + oxidized [electron-transfer flavoprotein] + 3 H(+) [RHEA:11528]
  2 cob(II)alamin + reduced [electron-transfer flavoprotein] + 2 ATP = 2 adenosylcob(III)alamin + 2 triphosphate + oxidized [electron-transfer flavoprotein] + 3 H(+) [RHEA:28671]
Step 5 of 7: adenosylcobinamide-phosphate guanylyltransferase (EC 2.7.7.62); adenosylcobinamide kinase (EC 2.7.1.156). Genes: cobU (Geob_0538, B9LZU1)
  adenosylcob(III)inamide phosphate + GTP + H(+) = adenosylcob(III)inamide-GDP + diphosphate [RHEA:22712]
  adenosylcob(III)inamide + GTP = adenosylcob(III)inamide phosphate + GDP + H(+) [RHEA:15765]
  adenosylcob(III)inamide + ATP = adenosylcob(III)inamide phosphate + ADP + H(+) [RHEA:15769]

Not placed at a step:
Member: threonine-phosphate decarboxylase (EC 4.1.1.81). Genes: cobD (Geob_0040, B9M7V9)
  O-phospho-L-threonine + H(+) = (R)-1-aminopropan-2-yl phosphate + CO2 [RHEA:11492]
Other members. Genes: cbiM (Geob_0544, B9LZU7), cbiC (Geob_0030, B9M7U9), cbiET (Geob_0032, B9M7V1), cbiL (Geob_0033, B9M7V2), cbiF (Geob_0034, B9M7V3), cobQ (Geob_0038, B9M7V7), cobD (Geob_0039, B9M7V8)
